Pathway: Olfactory transduction - Ovis canadensis (bighorn sheep)
KEGG pathway ocan04740
Organism: Ovis canadensis (bighorn sheep) (Eukaryotes > Animals > Mammals > Artiodactyla)
Derived from the reference map by orthology, which does not show that the pathway is active here.
Only part of this genome's gene assignments is listed here.
Class: Organismal Systems > Sensory system

Interactions and regulation (reference wiring, genes placed by orthology)
  138420521 [OLFR] activates GNB1/GNG7/138428443 [GNAL].
  GNB1/GNG7/138428443 [GNAL] activates ADCY3.
  ADCY3 activates 3',5'-Cyclic AMP.
  3',5'-Cyclic AMP activates CNGA2.
  GUCY2D activates 3',5'-Cyclic GMP.
  3',5'-Cyclic GMP activates PRKG1/PRKG2 and CNGA3.
  ARRB1/ARRB2 inhibits 138420521 [OLFR] by phosphorylation.
  3',5'-Cyclic AMP activates PRKACA/PRKACB.
  PRKACA/PRKACB inhibits 138420521 [OLFR] by phosphorylation.
  RGS2 inhibits ADCY3.
  3',5'-Cyclic GMP activates PDE2A.
  Calcium cation activates CALML6 group (CALML6, CALM3, CALM2, CALML4, CALM1, 138417866 [CALM], 138930981 [CALM]) by binding.
  CALML6 group inhibits CNGA2.
  CALML6 group activates CAMK2G/CAMK2B/CAMK2D and PDE1A/PDE1B/PDE1C.
  CAMK2G/CAMK2B/CAMK2D inhibits ADCY3 by phosphorylation.

Genes
  CALML6 (138415838): calmodulin [K02183]
  138417866: calmodulin [K02183]
  CALM3 (138418203): calmodulin [K02183]
  CALM2 (138436962): calmodulin [K02183]
  CALML4 (138443328): calmodulin [K02183]
  CALM1 (138443945): calmodulin [K02183]
  138930981: calmodulin [K02183]
  138420521: olfactory receptor 56A3 [K04257]
  PRKACA (138440826): protein kinase A [K04345; EC 2.7.11.11]
  PRKACB (138443585): protein kinase A [K04345; EC 2.7.11.11]
  ARRB1 (138420051): beta-arrestin [K04439]
  ARRB2 (138447418): beta-arrestin [K04439]
  CAMK2G (138430163): calcium/calmodulin-dependent protein kinase (CaM kinase) II [K04515; EC 2.7.11.17]
  CAMK2B (138438885): calcium/calmodulin-dependent protein kinase (CaM kinase) II [K04515; EC 2.7.11.17]
  CAMK2D (138442297): calcium/calmodulin-dependent protein kinase (CaM kinase) II [K04515; EC 2.7.11.17]
  GNB1 (138416534): guanine nucleotide-binding protein G(I)/G(S)/G(T) subunit beta-1 [K04536]
  GNG7 (138441107): guanine nucleotide-binding protein G(I)/G(S)/G(O) subunit gamma-7 [K04543]
  138428443: guanine nucleotide-binding protein G(olf) subunit alpha [K04633]
  CNGA2 (138930396): cyclic nucleotide gated channel alpha 2 [K04949]
  CNGA3 (138435666): cyclic nucleotide gated channel alpha 3 [K04950]
  PRKG1 (138427831): cGMP-dependent protein kinase 1 [K07376; EC 2.7.11.12]
  ADCY3 (138436714): adenylate cyclase 3 [K08043; EC 4.6.1.1]
  GUCY2D (138414669): guanylate cyclase 2D/E [K12321; EC 4.6.1.2]
  SLC24A4 (138423246): solute carrier family 24 (sodium/potassium/calcium exchanger), member 4 [K13752]
  PDE1A (138433800): calcium/calmodulin-dependent 3',5'-cyclic nucleotide phosphodiesterase [K13755; EC 3.1.4.17]
  PDE1B (138435713): calcium/calmodulin-dependent 3',5'-cyclic nucleotide phosphodiesterase [K13755; EC 3.1.4.17]
  PDE1C (138439364): calcium/calmodulin-dependent 3',5'-cyclic nucleotide phosphodiesterase [K13755; EC 3.1.4.17]
  RGS2 (138415986): regulator of G-protein signaling 2 [K18154]
  PDE2A (138420013): cGMP-dependent 3',5'-cyclic phosphodiesterase [K18283; EC 3.1.4.17]
  PRKG2 (138442180): cGMP-dependent protein kinase 2 [K19477; EC 2.7.11.12]
